Organism: Patiriisocius marinus. Proteins placed by automatic annotation (unreviewed entries).

Sub-pathway: CoA from (R)-pantothenate
Step 1 of 5: pantothenate kinase (EC 2.7.1.33). Genes: coaX (ULMA_03150, A0A5J4J156)
  (R)-pantothenate + ATP = (R)-4'-phosphopantothenate + ADP + H(+) [RHEA:16373]
Step 3 of 5: phosphopantothenoylcysteine decarboxylase (EC 4.1.1.36); phosphopantothenate--cysteine ligase (CTP) (EC 6.3.2.5). Genes: coaBC (ULMA_29670, A0A5J4ISB8)
  N-[(R)-4-phosphopantothenoyl]-L-cysteine + H(+) = (R)-4'-phosphopantetheine + CO2 [RHEA:16793]
  (R)-4'-phosphopantothenate + L-cysteine + CTP = N-[(R)-4-phosphopantothenoyl]-L-cysteine + CMP + diphosphate + H(+) [RHEA:19397]
Step 4 of 5: pantetheine-phosphate adenylyltransferase (EC 2.7.7.3). Genes: coaD (ULMA_17640, A0A5J4IXJ1)
  (R)-4'-phosphopantetheine + ATP + H(+) = 3'-dephospho-CoA + diphosphate [RHEA:19801]
Step 5 of 5: dephospho-CoA kinase (EC 2.7.1.24). Genes: coaE (ULMA_29730, A0A5J4ISA7)
  3'-dephospho-CoA + ATP = ADP + CoA + H(+) [RHEA:18245]

Pathway: coenzyme A biosynthesis (cofactor biosynthesis) in Patiriisocius marinus.
